EMBL GEMs Pseudoruegeria marinistellae SF 16: Galactose metabolism
Organism: Pseudoruegeria marinistellae SF 16
3 reactions and 1 gene.
The model file names no subsystems; reactions are grouped by the subsystem or pathway that their identifiers have in BiGG, VMH, KEGG or MetaCyc, so a group may be only a fragment of its pathway.

- H2O + Raffinose -> D-Galactose + Sucrose in the cytosol. Raffinose galactohydrolase (EC 3.2.1.22), encoded by WP_068115634.1.
- H2O + Tryptophanyl-beta-D-glucuronide -> D-Glucuronate + H+ + L-Tryptophan in the cytosol. Beta-glucuronidase (tryptophanyl), no gene assigned.
- L-Tryptophan + UDP-D-glucuronate <-> UDP + Tryptophanyl-beta-D-glucuronide in the cytosol. Glucuronosyltransferase (tryptophanyl), no gene assigned.